Pentose phosphate pathway in Bifidobacterium minimum

Class: Carbohydrate degradation. Proteins placed by automatic annotation (unreviewed entries).

Sub-pathway: D-ribose 5-phosphate from D-ribulose 5-phosphate (non-oxidative stage)
Step 1 of 1: ribose-5-phosphate isomerase (EC 5.3.1.6). Genes: rpiA (BMIN_0158, A0A087BML6)
  aldehydo-D-ribose 5-phosphate = D-ribulose 5-phosphate [RHEA:14657]

Sub-pathway: D-glyceraldehyde 3-phosphate and beta-D-fructose 6-phosphate from D-ribose 5-phosphate and D-xylulose 5-phosphate (non-oxidative stage)
Step 2 of 3: transaldolase (EC 2.2.1.2). Genes: tal (BMIN_0548, A0A087BNQ0)
  D-sedoheptulose 7-phosphate + D-glyceraldehyde 3-phosphate = D-erythrose 4-phosphate + beta-D-fructose 6-phosphate [RHEA:17053]

Sub-pathway: D-ribulose 5-phosphate from D-glucose 6-phosphate (oxidative stage)
Step 1 of 3: glucose-6-phosphate dehydrogenase (NADP(+)) (EC 1.1.1.49); glucose-6-phosphate dehydrogenase [NAD(P)(+)] (EC 1.1.1.363). Genes: zwf (BMIN_1234, A0A087BSH2)
  D-glucose 6-phosphate + NADP(+) = 6-phospho-D-glucono-1,5-lactone + NADPH + H(+) [RHEA:15841]
Step 2 of 3: 6-phosphogluconolactonase (EC 3.1.1.31). Genes: pgl (BMIN_1232, A0A087BSH0)
  6-phospho-D-glucono-1,5-lactone + H2O = 6-phospho-D-gluconate + H(+) [RHEA:12556]
Step 3 of 3: phosphogluconate dehydrogenase (NADP(+)-dependent, decarboxylating) (EC 1.1.1.44). Genes: BMIN_1344 (A0A087BSS5)
  6-phospho-D-gluconate + NADP(+) = D-ribulose 5-phosphate + CO2 + NADPH [RHEA:10116]
